Target: SET
Organism: Homo sapiens
Evidence: text mining, prediction, high-throughput screens or automatic expansion of pathway diagrams; not curated as such by hand
Identifier: Q01105
Protein name: Protein SET

Text-mined or predicted regulation:
- KMT2A (Histone-lysine N-methyltransferase 2A) induces transcription of SET [ExTRI; PMID 15670842]
- SPI1 (Transcription factor PU.1) induces transcription of SET [ExTRI; PMID 9468224]
- Transcription factors without a cited paper, each regulates transcription of SET: ARID2, ATF2, CREB3, CXXC4, KLF13, MNT, NFYB, SOX9, SP4, USF1, USF2, ZHX1 [ReMap, DoRothEA confidence D]; CEBPA, E2F4, ETS1, FOS, MITF, STAT1, TFAP2C, ZNF263 [PAZAR, DoRothEA confidence D]; E2F1, MYC [ENCODE-proximal]; EGR1 [ENCODE-proximal, PAZAR, DoRothEA confidence D]